Transport, Outer Membrane Porin in Streptococcus minor DSM 17118
Subsystem of EMBL GEMs Streptococcus minor DSM 17118, a genome-scale metabolic model of Streptococcus minor DSM 17118. It holds 25 reactions and 1 gene.
The model file names no subsystems; reactions are grouped by the subsystem or pathway that their identifiers have in BiGG, VMH, KEGG or MetaCyc, so a group may be only a fragment of its pathway.

1. (R)-Propane-1,2-diol transport via diffusion (extracellular to periplasm)
   (R)-Propane-1,2-diol [extracellular space] <-> (R)-Propane-1,2-diol [periplasm]

2. Adenine transport via diffusion (extracellular to periplasm)
   Adenine [extracellular space] <-> Adenine [periplasm]

3. L-aspartate transport via diffusion (extracellular to periplasm)
   L-Aspartate [extracellular space] <-> L-Aspartate [periplasm]

4. Cadmium (Cd+2) transport via diffusion (extracellular to periplasm)
   Cadmium [extracellular space] <-> Cadmium [periplasm]

5. Chloride (Cl-1) transport via diffusion (extracellular to periplasm)
   Chloride [extracellular space] <-> Chloride [periplasm]

6. Copper (Cu+2) transport via diffusion (extracellular to periplasm)
   Cu2+ [extracellular space] <-> Cu2+ [periplasm]

7. D-arabinose transport via diffusion (extracellular to periplasm)
   D Arabinose [extracellular space] <-> D Arabinose [periplasm]
   Genes: WP_018167795.1

8. Iron (II) transport via diffusion (extracellular to periplasm)
   Fe2+ [extracellular space] <-> Fe2+ [periplasm]

9. D-fructose transport via diffusion (extracellular to periplasm)
   D-Fructose [extracellular space] <-> D-Fructose [periplasm]

10. D-galacturonate transport via diffusion (extracellular to periplasm)
   D-Galacturonate [extracellular space] <-> D-Galacturonate [periplasm]

11. D-glucuronat transport via diffusion (extracellular to periplasm)
   D-Glucuronate [extracellular space] <-> D-Glucuronate [periplasm]

12. L-glutamate transport via diffusion (extracellular to periplasm)
   L-Glutamate [extracellular space] <-> L-Glutamate [periplasm]

13. Glycolate transport via diffusion (extracellular to periplasm)
   Glycolate [extracellular space] <-> Glycolate [periplasm]

14. H2O transport via diffusion (extracellular to periplasm)
   H2O [extracellular space] <-> H2O [periplasm]
   Genes: none (spontaneous)

15. H2s transport via diffusion (extracellular to periplasm)
   Hydrogen sulfide [extracellular space] <-> Hydrogen sulfide [periplasm]

16. L-alanyl-L-glutamate transport via diffusion (extracellular to periplasm)
   L-alanine-L-glutamate [extracellular space] <-> L-alanine-L-glutamate [periplasm]

17. Melibiose transport via diffusion (extracellular to periplasm)
   Melibiose [extracellular space] <-> Melibiose [periplasm]

18. Magnesium (Mg+2) transport via diffusion (extracellular to periplasm)
   Magnesium [extracellular space] <-> Magnesium [periplasm]

19. Manganese (Mn+2) transport via diffusion (extracellular to periplasm)
   Mn2+ [extracellular space] <-> Mn2+ [periplasm]

20. Ammonia transport via diffusion (extracellular to periplasm)
   Ammonium [extracellular space] <-> Ammonium [periplasm]
   Genes: none (spontaneous)

21. Putrescine transport via diffusion (extracellular to periplasm)
   Putrescine [extracellular space] <-> Putrescine [periplasm]

22. Raffinose transport transport via diffusion extracellular to periplasm
   Raffinose [extracellular space] <-> Raffinose [periplasm]
   Genes: WP_018167795.1

23. Sucrose transport transport via diffusion (extracellular to periplasm)
   Sucrose [extracellular space] <-> Sucrose [periplasm]

24. Tetrathionate transport via diffusion extracellular to periplasm
   Tetrathionate [extracellular space] <-> Tetrathionate [periplasm]

25. Zinc (Zn+2) transport via diffusion (extracellular to periplasm)
   Zinc [extracellular space] <-> Zinc [periplasm]